Organism: Streptococcus thermophilus JIM 8232, genome GCF_000253395.1 (Bacilli); 37 of 67 orthologous groups of one pathway present.

- DusA, tRNA-dihydrouridine synthase (COG0042; EC 1.3.1.91): STH8232_RS01230 (WP_011680674.1, 325 aa)
  (1) 5,6-dihydrouridine(20) in tRNA + NADP(+) = uridine(20) in tRNA + NADPH + H(+). (2) 5,6-dihydrouridine(20) in tRNA + NAD(+) = uridine(20) in tRNA + NADH + H(+)
- MiaA, tRNA A37 N6-isopentenylltransferase MiaA (COG0324; EC 2.5.1.75): STH8232_RS05940 (WP_014621684.1, 299 aa)
  adenosine(37) in tRNA + dimethylallyl diphosphate = N(6)-dimethylallyladenosine(37) in tRNA + diphosphate
- TsaB, tRNA A37 threonylcarbamoyladenosine modification protein TsaB (COG1214): STH8232_RS08760 (WP_002947108.1, 228 aa)
- TsaC, tRNA A37 threonylcarbamoyladenosine synthetase subunit TsaC/SUA5/YrdC (COG0009; EC 2.7.7.87): STH8232_RS04165 (WP_011225789.1, 201 aa), STH8232_RS06050 (WP_002950974.1, 261 aa)
  L-threonine + hydrogencarbonate + ATP = L-threonylcarbamoyladenylate + diphosphate + H2O
- TsaD, tRNA A37 threonylcarbamoyltransferase TsaD (COG0533; EC 2.3.1.234): STH8232_RS08750 (WP_011681638.1, 337 aa)
  L-threonylcarbamoyladenylate + adenosine(37) in tRNA = N(6)-L-threonylcarbamoyladenosine(37) in tRNA + AMP + H(+)
- TsaE, tRNA A37 threonylcarbamoyladenosine biosynthesis protein TsaE (COG0802): STH8232_RS01905 (WP_002949675.1, 147 aa)
- TrmB, tRNA G46 N7-methylase TrmB (COG0220; EC 2.1.1.33): STH8232_RS07980 (WP_002947526.1, 213 aa)
  guanosine(46) in tRNA + S-adenosyl-L-methionine = N(7)-methylguanosine(46) in tRNA + S-adenosyl-L-homocysteine
- TrmD, tRNA G37 N-methylase TrmD (COG0336; EC 2.1.1.228): STH8232_RS07080 (WP_002951382.1, 239 aa)
  guanosine(37) in tRNA + S-adenosyl-L-methionine = N(1)-methylguanosine(37) in tRNA + S-adenosyl-L-homocysteine + H(+)
- MnmA, tRNA U34 2-thiouridine synthase MnmA/TrmU, contains the PP-loop ATPase domain (COG0482; EC 2.8.1.13): STH8232_RS09930 (WP_014622067.1, 373 aa)
  S-sulfanyl-L-cysteinyl-[protein] + uridine(34) in tRNA + AH2 + ATP = 2-thiouridine(34) in tRNA + L-cysteinyl-[protein] + A + AMP + diphosphate + H(+)
- MnmE, tRNA U34 5-carboxymethylaminomethyl modifying GTPase MnmE/TrmE (COG0486): STH8232_RS05155 (WP_014621563.1, 456 aa)
- MnmG, tRNA U34 5-carboxymethylaminomethyl modifying enzyme MnmG/GidA (COG0445): STH8232_RS09920 (WP_002946554.1, 633 aa)
- PcnB, tRNA nucleotidyltransferase/poly(A) polymerase (COG0617; EC 2.7.7.72): STH8232_RS02345 (WP_014621201.1, 402 aa)
  a tRNA precursor + 2 CTP + ATP = a tRNA with a 3' CCA end + 3 diphosphate
- QueA, S-adenosylmethionine:tRNA-ribosyltransferase-isomerase (queuine synthetase) (COG0809; EC 2.4.99.17): STH8232_RS03150 (WP_011680873.1, 347 aa)
  7-aminomethyl-7-carbaguanosine(34) in tRNA + S-adenosyl-L-methionine = epoxyqueuosine(34) in tRNA + adenine + L-methionine + 2 H(+)
- QueC, 7-cyano-7-deazaguanine synthase (queuosine biosynthesis) (COG0603; EC 6.3.4.20): STH8232_RS04480 (WP_011681062.1, 217 aa)
  7-carboxy-7-carbaguanine + NH4(+) + 2 ATP = 7-cyano-7-carbaguanine + 2 AMP + 2 diphosphate + 2 H(+)
- QueD, 6-pyruvoyl-tetrahydropterin synthase (COG0720; EC 4.1.2.50): STH8232_RS04485 (WP_014621463.1, 147 aa)
  7,8-dihydroneopterin 3'-triphosphate + H2O = 6-carboxy-5,6,7,8-tetrahydropterin + triphosphate + acetaldehyde + 2 H(+)
- QueE, 7-carboxy-7-deazaguanine synthase NrdG/QueE (COG0602; EC:4.3.99.3): STH8232_RS04490 (WP_014621464.1, 238 aa), STH8232_RS09770 (WP_011681737.1, 201 aa)
  6-carboxy-5,6,7,8-tetrahydropterin + H(+) = 7-carboxy-7-carbaguanine + NH4(+)
- QueFC, NADPH-dependent 7-cyano-7-deazaguanine reductase QueF, C-terminal domain (COG0780; EC 1.7.1.13): STH8232_RS04495 (WP_002946191.1, 163 aa)
  7-aminomethyl-7-carbaguanine + 2 NADP(+) = 7-cyano-7-carbaguanine + 2 NADPH + 3 H(+)
- QueG, Epoxyqueuosine reductase QueG (queuosine biosynthesis) (COG1600; EC 1.17.99.6): STH8232_RS05755 (WP_041829051.1, 372 aa)
  epoxyqueuosine(34) in tRNA + AH2 = queuosine(34) in tRNA + A + H2O
- SpoU, tRNA G18 (ribose-2'-O)-methylase SpoU (COG0566; EC 2.1.1.34): STH8232_RS00620 (WP_011225307.1, 247 aa), STH8232_RS01510 (WP_011225431.1, 245 aa)
  guanosine(18) in tRNA + S-adenosyl-L-methionine = 2'-O-methylguanosine(18) in tRNA + S-adenosyl-L-homocysteine + H(+)
- TadA, tRNA(Arg) A34 adenosine deaminase TadA (COG0590; EC 3.5.4.33): STH8232_RS09120 (WP_014608735.1, 172 aa)
  adenosine(34) in tRNA + H2O + H(+) = inosine(34) in tRNA + NH4(+)
- RluF, tRNA(Tyr)-35 pseudouridylate synthase RluF (COG1187): STH8232_RS01580 (WP_024704178.1, 241 aa), STH8232_RS03210 (WP_014608092.1, 239 aa), STH8232_RS07460 (WP_014621836.1, 243 aa)
- Tgt, Queuine/archaeosine tRNA-ribosyltransferase (COG0343; EC 2.4.2.29): STH8232_RS08955 (WP_011681659.1, 380 aa)
  7-aminomethyl-7-carbaguanine + guanosine(34) in tRNA = 7-aminomethyl-7-carbaguanosine(34) in tRNA + guanine
- TilS, tRNA(Ile)-lysidine synthase TilS/MesJ or tRNA-C32 2-thiocytidine synthase TtcA (COG0037; EC 6.3.4.19;EC 2.8.1.-): STH8232_RS00055 (WP_011680578.1, 421 aa)
  cytidine(34) in tRNA(Ile2) + L-lysine + ATP = lysidine(34) in tRNA(Ile2) + AMP + diphosphate + H(+)
- TmcAL, tRNA(Met) C34-N4-acetylcytidine synthase TmcAL (COG1323; EC 6.3.4.-): STH8232_RS08025 (WP_011681536.1, 363 aa)
- Trm4, tRNA-C34 or C48 C5-methylase Trm4/Trm9 (COG0144; EC:2.1.1.229;EC 2.1.1.-): STH8232_RS05225 (WP_011681131.1, 436 aa), STH8232_RS07125 (WP_014608533.1, 440 aa)
  5-(carboxymethyl)uridine(34) in tRNA + S-adenosyl-L-methionine = 5-(2-methoxy-2-oxoethyl)uridine(34) in tRNA + S-adenosyl-L-homocysteine
- TrmA, tRNA/tmRNA/rRNA uracil-C5-methylase, TrmA/RlmC/RlmD family (COG2265; EC 2.1.1.35;EC 2.1.1.189;EC 2.1.1.190): STH8232_RS02150 (WP_014607995.1, 454 aa), STH8232_RS03720 (WP_011680952.1, 453 aa)
  uridine(54) in tRNA + S-adenosyl-L-methionine = 5-methyluridine(54) in tRNA + S-adenosyl-L-homocysteine + H(+); uridine(747) in 23S rRNA + S-adenosyl-L-methionine = 5-methyluridine(747) in 23S rRNA + S-adenosyl-L-homocysteine + H(+); uridine(1939) in 23S rRNA + S-adenosyl-L-methionine = 5-methyluridine(1939) in 23S rRNA + S-adenosyl-L-homocysteine + H(+)
- TrmFO, Folate-dependent tRNA-U54 methylase TrmFO/GidA (COG1206; EC 2.1.1.74): STH8232_RS04855 (WP_002947913.1, 447 aa)
  (1) uridine(54) in tRNA + (6R)-5,10-methylene-5,6,7,8-tetrahydrofolate + NADH + H(+) = 5-methyluridine(54) in tRNA + (6S)-5,6,7,8-tetrahydrofolate + NAD(+). (2) uridine(54) in tRNA + (6R)-5,10-methylene-5,6,7,8-tetrahydrofolate + NADPH + H(+) = 5-methyluridine(54) in tRNA + (6S)-5,6,7,8-tetrahydrofolate + NADP(+)
- Dcm, tRNA-C38 C5-methylase DNMT2/TRDMT1 (COG0270; EC 2.1.1.204): STH8232_RS02880 (WP_041828998.1, 451 aa)
  cytidine(38) in tRNA + S-adenosyl-L-methionine = 5-methylcytidine(38) in tRNA + S-adenosyl-L-homocysteine + H(+)
- CmoM, tRNA-U34 5-carboxymethoxyuridine methylase CmoM (COG2227; EC:2.1.1.-): STH8232_RS07650 (WP_002951563.1, 292 aa), STH8232_RS08030 (WP_022096462.1, 248 aa)
- TapT, tRNA-U47 aminocarboxypropyltransferase TapT (COG1187; EC:2.5.1.25): STH8232_RS01580 (WP_024704178.1, 241 aa), STH8232_RS03210 (WP_014608092.1, 239 aa), STH8232_RS07460 (WP_014621836.1, 243 aa)
  a uridine in tRNA + S-adenosyl-L-methionine = a 3-[(3S)-3-amino-3-carboxypropyl]uridine in tRNA + S-methyl-5'-thioadenosine + H(+)
- TrmK, tRNA-A22 N1-methylase (COG2384; EC 2.1.1.217): STH8232_RS06355 (WP_011681288.1, 228 aa)
  adenosine(22) in tRNA + S-adenosyl-L-methionine = N(1)-methyladenosine(22) in tRNA + S-adenosyl-L-homocysteine + H(+)
- TrmL, tRNA(Leu) C34 or U34 (ribose-2'-O)-methylase TrmL, contains SPOUT domain (COG0219; EC 2.1.1.207): STH8232_RS01600 (WP_011680717.1, 169 aa)
  (1) cytidine(34) in tRNA + S-adenosyl-L-methionine = 2'-O-methylcytidine(34) in tRNA + S-adenosyl-L-homocysteine + H(+). (2) 5-carboxymethylaminomethyluridine(34) in tRNA(Leu) + S-adenosyl-L-methionine = 5-carboxymethylaminomethyl-2'-O-methyluridine(34) in tRNA(Leu) + S-adenosyl-L-homocysteine + H(+)
- TrmN6, tRNA1(Val) A37 N6-methylase TrmN6 (COG4123; EC 2.1.1.223): STH8232_RS07775 (WP_011681498.1, 254 aa)
  adenosine(37) in tRNA1(Val) + S-adenosyl-L-methionine = N(6)-methyladenosine(37) in tRNA1(Val) + S-adenosyl-L-homocysteine + H(+)
- TrmR, tRNA 5-hydroxyU34 O-methylase TrmR/YrrM (COG4122; EC 2.1.1.-): STH8232_RS02480 (WP_002946027.1, 235 aa)
- Trm14, tRNA-G6 N2-methylase Trm14 (COG0116; EC 2.1.1.256): STH8232_RS01450 (WP_014621126.1, 388 aa)
  guanosine(6) in tRNA + S-adenosyl-L-methionine = N(2)-methylguanosine(6) in tRNA + S-adenosyl-L-homocysteine + H(+)
- TruA, tRNA-U38,U39,U40 pseudouridine synthase TruA (COG0101; EC 5.4.99.12): STH8232_RS00895 (WP_014607869.1, 248 aa)
  uridine(38/39/40) in tRNA = pseudouridine(38/39/40) in tRNA
- TruB, tRNA-U55 pseudouridine synthase TruB (COG0130; EC 5.4.99.25): STH8232_RS05200 (WP_014621572.1, 293 aa)
  uridine(55) in tRNA = pseudouridine(55) in tRNA
Not found in this genome: MiaB (COG0621), MiaE (COG4445), TcdA (COG1179), Bud32 (COG3642), Pcc1 (COG2892), Trm11 (COG1041), MnmC (COG4121), CCA1 (COG1746), Cgi121 (COG1617), Gcd14 (COG2519), Pus10 (COG1258), SEN2 (COG1676), SelU (COG2603), Tan1 (COG1818), Thg1 (COG4021), TiaS (COG1571), TmcA (COG1444), Trl1 (COG5324), Trm5 (COG2520), Trm7 (COG0293), TrmJ (COG0565), CmoB (COG0500), TrmO (COG1720), TrmY (COG1901), Trm1 (COG1867), Trm10 (COG2419), TruD (COG0585), Tyw1 (COG0731), Tyw3 (COG1590),  (COG2117)

Pathway or system: tRNA modification.
